N(7)-methylguanine-tRNA biosynthesis in Culicoidibacter larvae

Class: tRNA modification. Proteins placed by automatic annotation (unreviewed entries).

Member: tRNA (guanine(46)-N(7))-methyltransferase (EC 2.1.1.33). Genes: trmB (FEZ08_03300, A0A5R8QFT6)
  guanosine(46) in tRNA + S-adenosyl-L-methionine = N(7)-methylguanosine(46) in tRNA + S-adenosyl-L-homocysteine [RHEA:42708]
